A KEGG organism pathway
Organism: Streptomyces subrutilus (Prokaryotes > Bacteria > Actinomycetota > Streptomyces)
Projected from a reference pathway through KEGG orthologs, so not all of it need apply to this organism.

## Reactions
- UDP-glucose <=> UDP-glucuronate. UDP-glucose + H2O + 2 NAD+ <=> UDP-glucuronate + 2 NADH + 2 H+ (R00286, EC 1.1.1.22). Catalysed by UDPglucose 6-dehydrogenase: CP968_20230.
- D-Xylulose <=> D-Xylulose 5-phosphate. ATP + D-Xylulose <=> ADP + D-Xylulose 5-phosphate (R01639, EC 2.7.1.17). Catalysed by xylulokinase: CP968_22670.
- D-Glucose 1-phosphate => UDP-glucose. UTP + D-Glucose 1-phosphate <=> Diphosphate + UDP-glucose (R00289, EC 2.7.7.9). Catalysed by UTP--glucose-1-phosphate uridylyltransferase: galU (CP968_19725).
- D-Ribulose 5-phosphate <=> D-Xylulose 5-phosphate (R01529, EC 5.1.3.1). Catalysed by ribulose-phosphate 3-epimerase: rpe (CP968_27250).
- D-Ribitol 5-phosphate <=> D-Ribulose 5-phosphate. D-Ribitol 5-phosphate + NADP+ <=> D-Ribulose 5-phosphate + NADPH + H+ (R01525, EC 1.1.1.405). Catalysed by ribitol-5-phosphate 2-dehydrogenase (NADP+) / D-ribitol-5-phosphate cytidylyltransferase: CP968_08275.
- D-Ribitol 5-phosphate <=> CDP-ribitol. CTP + D-Ribitol 5-phosphate <=> Diphosphate + CDP-ribitol (R02921, EC 2.7.7.40). Catalysed by ribitol-5-phosphate 2-dehydrogenase (NADP+) / D-ribitol-5-phosphate cytidylyltransferase: CP968_08275.

This pathway is Pentose and glucuronate interconversions - Streptomyces subrutilus.
KEGG pathway ssub00040
Class: Metabolism > Carbohydrate metabolism
